7-cyano-7-deazaguanine biosynthesis in Desulfotruncus arcticus DSM 17038

Class: Purine metabolism. Proteins placed by automatic annotation (unreviewed entries).

Member: 6-carboxytetrahydropterin synthase (EC 4.1.2.50). Genes: SAMN05660649_01253 (A0A1I2QHM6)
  7,8-dihydroneopterin 3'-triphosphate + H2O = 6-carboxy-5,6,7,8-tetrahydropterin + triphosphate + acetaldehyde + 2 H(+) [RHEA:27966]
Member: 7-carboxy-7-deazaguanine synthase (EC 4.3.99.3). Genes: queE (SAMN05660649_01254, A0A1I2QIG1)
  6-carboxy-5,6,7,8-tetrahydropterin + H(+) = 7-carboxy-7-carbaguanine + NH4(+) [RHEA:27974]
Member: 7-cyano-7-deazaguanine synthase (EC 6.3.4.20). Genes: queC (SAMN05660649_01255, A0A1I2QJK3)
  7-carboxy-7-carbaguanine + NH4(+) + 2 ATP = 7-cyano-7-carbaguanine + 2 AMP + 2 diphosphate + 2 H(+) [RHEA:27982]
